A KEGG organism pathway
Organism: Spiribacter salinus (Prokaryotes > Bacteria > other Gammaproteobacteria > Spiribacter)
Derived from the reference map by orthology, which does not show that the pathway is active here.

[Reaction sequence 1]
1) Pyruvate => (S)-2-Acetolactate. (S)-2-Acetolactate + CO2 <=> 2 Pyruvate (R00226, EC 2.2.1.6). Catalysed by acetolactate synthase I/II/III large subunit: SPISAL_06330; acetolactate synthase I/III small subunit: SPISAL_02585.
2) (S)-2-Acetolactate <=> 3-Hydroxy-3-methyl-2-oxobutanoic acid (R05071, EC 1.1.1.86). Catalysed by ketol-acid reductoisomerase: SPISAL_02590.
3) 3-Hydroxy-3-methyl-2-oxobutanoic acid <=> (R)-2,3-Dihydroxy-3-methylbutanoate. (R)-2,3-Dihydroxy-3-methylbutanoate + NADP+ <=> 3-Hydroxy-3-methyl-2-oxobutanoic acid + NADPH + H+ (R04440, EC 1.1.1.86). Catalysed by ketol-acid reductoisomerase: SPISAL_02590.
- Alternative to steps 2-3: (S)-2-Acetolactate => (R)-2,3-Dihydroxy-3-methylbutanoate. (R)-2,3-Dihydroxy-3-methylbutanoate + NADP+ <=> (S)-2-Acetolactate + NADPH + H+ (R04439, EC 1.1.1.86). Catalysed by ketol-acid reductoisomerase: SPISAL_02590.
4) (R)-2,3-Dihydroxy-3-methylbutanoate => 3-Methyl-2-oxobutanoic acid. (R)-2,3-Dihydroxy-3-methylbutanoate <=> 3-Methyl-2-oxobutanoic acid + H2O (R04441, EC 4.2.1.9). Catalysed by dihydroxy-acid dehydratase: SPISAL_01570.
5) 3-Methyl-2-oxobutanoic acid => L-Valine. L-Valine + 2-Oxoglutarate <=> 3-Methyl-2-oxobutanoic acid + L-Glutamate (R01214, EC 2.6.1.42). Catalysed by branched-chain amino acid aminotransferase: SPISAL_00645.
6) New starting compound: 2-Oxobutanoate => (S)-2-Aceto-2-hydroxybutanoate. Pyruvate + 2-Oxobutanoate <=> (S)-2-Aceto-2-hydroxybutanoate + CO2 (R08648, EC 2.2.1.6). Catalysed by acetolactate synthase I/II/III large subunit: SPISAL_06330; acetolactate synthase I/III small subunit: SPISAL_02585.
7) (S)-2-Aceto-2-hydroxybutanoate <=> (R)-3-Hydroxy-3-methyl-2-oxopentanoate (R05069, EC 1.1.1.86). Catalysed by ketol-acid reductoisomerase: SPISAL_02590.
8) (R)-3-Hydroxy-3-methyl-2-oxopentanoate <=> (R)-2,3-Dihydroxy-3-methylpentanoate. (R)-2,3-Dihydroxy-3-methylpentanoate + NADP+ <=> (R)-3-Hydroxy-3-methyl-2-oxopentanoate + NADPH + H+ (R05068, EC 1.1.1.86). Catalysed by ketol-acid reductoisomerase: SPISAL_02590.
9) (R)-2,3-Dihydroxy-3-methylpentanoate => (S)-3-Methyl-2-oxopentanoic acid. (R)-2,3-Dihydroxy-3-methylpentanoate <=> (S)-3-Methyl-2-oxopentanoic acid + H2O (R05070, EC 4.2.1.9). Catalysed by dihydroxy-acid dehydratase: SPISAL_01570.
10) (S)-3-Methyl-2-oxopentanoic acid => L-Isoleucine. L-Isoleucine + 2-Oxoglutarate <=> (S)-3-Methyl-2-oxopentanoic acid + L-Glutamate (R02199, EC 2.6.1.42). Catalysed by branched-chain amino acid aminotransferase: SPISAL_00645.

[Reaction sequence 2]
1) 3-Methyl-2-oxobutanoic acid + Acetyl-CoA => alpha-Isopropylmalate. alpha-Isopropylmalate + CoA <=> Acetyl-CoA + 3-Methyl-2-oxobutanoic acid + H2O (R01213, EC 2.3.3.13). Catalysed by 2-isopropylmalate synthase: SPISAL_02600, SPISAL_05945.
2) alpha-Isopropylmalate <=> (2R,3S)-3-Isopropylmalate. alpha-Isopropylmalate <=> 2-Isopropylmaleate + H2O (R03968, EC 4.2.1.33). Catalysed by 3-isopropylmalate/(R)-2-methylmalate dehydratase large subunit: SPISAL_06485; 3-isopropylmalate/(R)-2-methylmalate dehydratase small subunit: leuD (SPISAL_06480). Then: (2R,3S)-3-Isopropylmalate <=> 2-Isopropylmaleate + H2O (R04001, EC 4.2.1.33). Catalysed by 3-isopropylmalate/(R)-2-methylmalate dehydratase large subunit: SPISAL_06485; 3-isopropylmalate/(R)-2-methylmalate dehydratase small subunit: leuD.
3) (2R,3S)-3-Isopropylmalate => 4-Methyl-2-oxopentanoate. (2R,3S)-3-Isopropylmalate + NAD+ <=> (2S)-2-Isopropyl-3-oxosuccinate + NADH + H+ (R04426, EC 1.1.1.85). Catalysed by 3-isopropylmalate dehydrogenase: SPISAL_06475. Then: 4-Methyl-2-oxopentanoate + CO2 <=> (2S)-2-Isopropyl-3-oxosuccinate (R01652). Non-enzymatic.

[Reaction sequence 3 (genes listed for only part of it)]
1) Pyruvate => (R)-2-Methylmalate. Reaction R07399. No gene is listed for this step.
2) (R)-2-Methylmalate => 2-Methylmaleate. (R)-2-Methylmalate <=> 2-Methylmaleate + H2O (R03896, EC 4.2.1.35). Catalysed by 3-isopropylmalate/(R)-2-methylmalate dehydratase large subunit: SPISAL_06485; 3-isopropylmalate/(R)-2-methylmalate dehydratase small subunit: leuD.
3) 2-Methylmaleate => D-erythro-3-Methylmalate. 2-Methylmaleate + H2O <=> D-erythro-3-Methylmalate (R03898, EC 4.2.1.35). Catalysed by 3-isopropylmalate/(R)-2-methylmalate dehydratase large subunit: SPISAL_06485; 3-isopropylmalate/(R)-2-methylmalate dehydratase small subunit: leuD.
4) D-erythro-3-Methylmalate => 2-Oxobutanoate. 2-Oxobutanoate + CO2 + NADH + H+ <=> D-erythro-3-Methylmalate + NAD+ (R00994, EC 1.1.1.85). Catalysed by 3-isopropylmalate dehydrogenase: SPISAL_06475.

[Further reactions]
- L-Threonine => 2-Oxobutanoate. L-Threonine <=> 2-Oxobutanoate + Ammonia (R00996, EC 4.3.1.19). Catalysed by threonine dehydratase: SPISAL_08085.
- L-Leucine <=> 4-Methyl-2-oxopentanoate. L-Leucine + 2-Oxoglutarate <=> 4-Methyl-2-oxopentanoate + L-Glutamate (R01090, EC 2.6.1.42). Catalysed by branched-chain amino acid aminotransferase: SPISAL_00645.

The pathway described above: Valine, leucine and isoleucine biosynthesis - Spiribacter salinus
KEGG pathway ssal00290
Class: Metabolism > Amino acid metabolism

[Modules complete in this genome]
- Valine/isoleucine biosynthesis, pyruvate => valine / 2-oxobutanoate => isoleucine (M00019)
- Isoleucine biosynthesis, threonine => 2-oxobutanoate => isoleucine (M00570)
- Leucine biosynthesis, 2-oxoisovalerate => 2-oxoisocaproate (M00432)
